Arginine and proline metabolism - Shewanella avicenniae
KEGG pathway savi00330
Organism: Shewanella avicenniae (Prokaryotes > Bacteria > other Gammaproteobacteria > Shewanella)
Derived from the reference map by orthology, which does not show that the pathway is active here.
Only part of this genome's gene assignments is listed here.
Class: Metabolism > Amino acid metabolism

## Proline degradation, proline => glutamate (module M00970, complete in this genome)
1. L-Proline => (S)-1-Pyrroline-5-carboxylate. L-Proline + Quinone <=> (S)-1-Pyrroline-5-carboxylate + Hydroquinone (R01253, EC 1.5.5.2). Catalysed by RHH-type transcriptional regulator, proline utilization regulon repressor / proline dehydrogenase / delta 1-pyrroline-5-carboxylate dehydrogenase: putA (JYB87_14865).
2. (S)-1-Pyrroline-5-carboxylate <=> L-Glutamate 5-semialdehyde. L-Glutamate 5-semialdehyde <=> (S)-1-Pyrroline-5-carboxylate + H2O (R03314). Non-enzymatic.
3. L-Glutamate 5-semialdehyde => L-Glutamate. L-Glutamate 5-semialdehyde + NADP+ + H2O <=> L-Glutamate + NADPH + H+ (R13148, EC 1.2.1.88). Catalysed by RHH-type transcriptional regulator, proline utilization regulon repressor / proline dehydrogenase / delta 1-pyrroline-5-carboxylate dehydrogenase: putA.

## Arginine succinyltransferase pathway, arginine => glutamate (module M00879, partly present)
1. L-Arginine => N2-Succinyl-L-arginine. Succinyl-CoA + L-Arginine <=> CoA + N2-Succinyl-L-arginine (R00832, EC 2.3.1.109). Catalysed by arginine N-succinyltransferase: astA (JYB87_03600).
2. N2-Succinyl-L-arginine => N2-Succinyl-L-ornithine. N2-Succinyl-L-arginine + 2 H2O <=> N2-Succinyl-L-ornithine + CO2 + 2 Ammonia (R04189, EC 3.5.3.23). Catalysed by succinylarginine dihydrolase: astB (JYB87_11625).
3. N2-Succinyl-L-ornithine => N-Succinyl-L-glutamate 5-semialdehyde. Reaction R04217.
4. N-Succinyl-L-glutamate 5-semialdehyde => N-Succinyl-L-glutamate. N-Succinyl-L-glutamate 5-semialdehyde + NAD+ + H2O <=> N-Succinyl-L-glutamate + NADH + H+ (R05049, EC 1.2.1.71). Catalysed by succinylglutamic semialdehyde dehydrogenase: astD (JYB87_03605).
5. N-Succinyl-L-glutamate => L-Glutamate. N-Succinyl-L-glutamate + H2O <=> L-Glutamate + Succinate (R00411, EC 3.5.1.96). Catalysed by succinylglutamate desuccinylase: astE (JYB87_09355).

## Polyamine biosynthesis, arginine => agmatine => putrescine => spermidine (module M00133, partly present)
1. L-Arginine => Agmatine. L-Arginine <=> Agmatine + CO2 (R00566, EC 4.1.1.19). Catalysed by arginine decarboxylase: speA (JYB87_09775).
2. Agmatine => Putrescine. Reaction R01157.
3. New starting compound: S-Adenosyl-L-methionine => S-Adenosylmethioninamine. S-Adenosyl-L-methionine + H+ <=> S-Adenosylmethioninamine + CO2 (R00178, EC 4.1.1.50). Catalysed by S-adenosylmethionine decarboxylase: JYB87_09770.
4. S-Adenosylmethioninamine + Putrescine => Spermidine. S-Adenosylmethioninamine + Putrescine <=> 5'-Methylthioadenosine + Spermidine (R01920, EC 2.5.1.16). Catalysed by spermidine synthase: speE (JYB87_09780), JYB87_14815.

## Further reactions
L-Glutamate => L-Glutamyl 5-phosphate. ATP + L-Glutamate <=> ADP + L-Glutamyl 5-phosphate (R00239, EC 2.7.2.11). Catalysed by glutamate 5-kinase: proB (JYB87_04845), proB (JYB87_16735).
Agmatine => N-Carbamoylputrescine. Agmatine + H2O <=> N-Carbamoylputrescine + Ammonia (R01416, EC 3.5.3.12). Catalysed by agmatine deiminase: aguA (JYB87_07140).
N-Carbamoylputrescine => Putrescine. N-Carbamoylputrescine + H2O <=> Putrescine + CO2 + Ammonia (R01152, EC 3.5.1.53). Catalysed by N-carbamoylputrescine amidase: aguB (JYB87_07145).
L-Glutamate 5-semialdehyde => L-Glutamate. L-Glutamate 5-semialdehyde + NAD+ + H2O <=> L-Glutamate + NADH + H+ (R00245, EC 1.2.1.88). Catalysed by RHH-type transcriptional regulator, proline utilization regulon repressor / proline dehydrogenase / delta 1-pyrroline-5-carboxylate dehydrogenase: putA.
(S)-1-Pyrroline-5-carboxylate => L-Glutamate. (S)-1-Pyrroline-5-carboxylate + NAD+ + 2 H2O <=> L-Glutamate + NADH + H+ (R00707, EC 1.2.1.88). Catalysed by RHH-type transcriptional regulator, proline utilization regulon repressor / proline dehydrogenase / delta 1-pyrroline-5-carboxylate dehydrogenase: putA.
L-4-Hydroxyglutamate semialdehyde => L-erythro-4-Hydroxyglutamate. L-erythro-4-Hydroxyglutamate + NADH + H+ <=> L-4-Hydroxyglutamate semialdehyde + NAD+ + H2O (R05051, EC 1.2.1.88). Catalysed by RHH-type transcriptional regulator, proline utilization regulon repressor / proline dehydrogenase / delta 1-pyrroline-5-carboxylate dehydrogenase: putA.
L-erythro-4-Hydroxyglutamate => (4R)-4-Hydroxy-2-oxoglutarate. L-erythro-4-Hydroxyglutamate + 2-Oxoglutarate <=> (4R)-4-Hydroxy-2-oxoglutarate + L-Glutamate (R05052, EC 2.6.1.1). Catalysed by aspartate aminotransferase: JYB87_08490.
L-1-Pyrroline-3-hydroxy-5-carboxylate => L-erythro-4-Hydroxyglutamate. L-1-Pyrroline-3-hydroxy-5-carboxylate + NAD+ + 2 H2O <=> L-erythro-4-Hydroxyglutamate + NADH + H+ (R04444, EC 1.2.1.88). Catalysed by RHH-type transcriptional regulator, proline utilization regulon repressor / proline dehydrogenase / delta 1-pyrroline-5-carboxylate dehydrogenase: putA.
L-1-Pyrroline-3-hydroxy-5-carboxylate => L-erythro-4-Hydroxyglutamate. L-1-Pyrroline-3-hydroxy-5-carboxylate + NADP+ + 2 H2O <=> L-erythro-4-Hydroxyglutamate + NADPH + H+ (R04445, EC 1.2.1.88). Catalysed by RHH-type transcriptional regulator, proline utilization regulon repressor / proline dehydrogenase / delta 1-pyrroline-5-carboxylate dehydrogenase: putA.
Peptide => L-Proline. Peptide + H2O <=> L-Proline + Peptide (R00135, EC 3.4.11.5). Catalysed by proline iminopeptidase: JYB87_01250.

## Modules complete in this genome
Proline biosynthesis, glutamate => proline (M00015)
Proline degradation, proline => glutamate (M00970)
